2650157.13 (emmamglass/ProbioticsAndWomensHealth): Tryptophan metabolism
Organism: Bacteroides zhangwenhongii
4 reactions and 4 genes.
The model file names no subsystems; reactions are grouped by the subsystem or pathway that their identifiers have in BiGG, VMH, KEGG or MetaCyc, so a group may be only a fragment of its pathway.
Gene identifiers with a prefix, such as colw:A3Q33_08945, appear to be sequence matches in KEGG and can belong to other species.

reaction | equation | compartment | EC | gene rule | PMID
Indole Acetamide Hydrolase | Indole-3-acetamide + H2O -> Indoleacetate + NH3 | cytosol | 3.5.1.4 | colw:A3Q33_08945 or lagg:B0E33_10030 or vei:Veis_0353 | -
Arylformamidase | N-Formylkynurenine + H2O <-> L-Kynurenine + Formate + H+ | cytosol | 3.5.1.9 | sya:A6768_23545 | -
Aryl-formylamine amidohydrolase | 5-Hydroxy-N-formylkynurenine + H2O <-> 5-Hydroxykynurenine + Formate + H+ | cytosol | 3.5.1.9 | sya:A6768_23545 | -
N-Formylanthranilate amidohydrolase | Formylanthranilate + H2O <-> Formate + H+ + Anthranilate | cytosol | 3.5.1.9 | sya:A6768_23545 | -